Organism: Thiothrix nivea DSM 5205. Proteins placed by automatic annotation (unreviewed entries).

Sub-pathway: UDP-alpha-D-glucuronate from UDP-alpha-D-glucose
Step 1 of 1: UDP-glucose 6-dehydrogenase (EC 1.1.1.22). Genes: Thini_1612 (A0A656HFE3), Thini_3297 (A0A656HHY4)
  UDP-alpha-D-glucose + 2 NAD(+) + H2O = UDP-alpha-D-glucuronate + 2 NADH + 3 H(+) [RHEA:23596]

Pathway: UDP-alpha-D-glucuronate biosynthesis (nucleotide-sugar biosynthesis) in Thiothrix nivea DSM 5205.
